Organism: Leadbetterella byssophila DSM 17132, genome GCF_000166395.1 (Bacteroidota); 3 of 3 orthologous groups of one pathway present.

- LipA, Lipoate synthase (COG0320; EC 2.8.1.8): LBYS_RS07830 (WP_013408329.1, 283 aa)
  [[Fe-S] cluster scaffold protein carrying a second [4Fe-4S](2+) cluster] + N(6)-octanoyl-L-lysyl-[protein] + 2 oxidized [2Fe-2S]-[ferredoxin] + 2 S-adenosyl-L-methionine + 4 H(+) = [[Fe-S] cluster scaffold protein] + N(6)-[(R)-dihydrolipoyl]-L-lysyl-[protein] + 4 Fe(3+) + 2 hydrogen sulfide + 2 5'-deoxyadenosine + 2 L-methionine + 2 reduced [2Fe-2S]-[ferredoxin]
- LipB, Lipoate-protein ligase B (COG0321; EC 2.3.1.181): LBYS_RS15400 (WP_013409772.1, 230 aa)
  octanoyl-[ACP] + L-lysyl-[protein] = N(6)-octanoyl-L-lysyl-[protein] + holo-[ACP] + H(+)
- LplA, Lipoate-protein ligase A (COG0095; EC 6.3.1.20): LBYS_RS04260 (WP_013407659.1, 327 aa)
  L-lysyl-[lipoyl-carrier protein] + (R)-lipoate + ATP = N(6)-[(R)-lipoyl]-L-lysyl-[lipoyl-carrier protein] + AMP + diphosphate + H(+)

Pathway or system: Lipoate biosynthesis.
